# Protein homeostasis > ubiquitin-proteasome system > ubiquitin-fold protein conjugation > Cullin-based ubiquitylation complexes > CUL3-BTB E3 ubiquitin ligase complexes > BTB/POZ substrate adaptor activities > substrate adaptor (AHT)

Organism: Chenopodium quinoa
Source: MapMan bin assignment (MapMan store resource 546)

Genes assigned to this bin (8):
- aur62014330-ra
- aur62013445-ra
- aur62035640-ra
- aur62007697-ra
- aur62019073-ra
- aur62017164-ra
- aur62022981-ra
- aur62012337-ra

Identifier: 19.2.2.8.2.2.7
Parent bin: Protein homeostasis > ubiquitin-proteasome system > ubiquitin-fold protein conjugation > Cullin-based ubiquitylation complexes > CUL3-BTB E3 ubiquitin ligase complexes > BTB/POZ substrate adaptor activities
